Organism: Tsuneonella suprasediminis. Proteins placed by automatic annotation (unreviewed entries).

Sub-pathway: 7,8-diaminononanoate from 8-amino-7-oxononanoate (SAM route)
Step 1 of 1: adenosylmethionine--8-amino-7-oxononanoate transaminase (EC 2.6.1.62). Genes: bioA (D6858_04470, A0A419R3N9)
  (8S)-8-amino-7-oxononanoate + S-adenosyl-L-methionine = S-adenosyl-4-methylsulfanyl-2-oxobutanoate + (7R,8S)-7,8-diammoniononanoate [RHEA:16861]

Sub-pathway: biotin from 7,8-diaminononanoate
Step 1 of 2: dethiobiotin synthase (EC 6.3.3.3). Genes: bioD (D6858_04475, A0A419R3Q5)
  (7R,8S)-7,8-diammoniononanoate + CO2 + ATP = (4R,5S)-dethiobiotin + ADP + phosphate + 3 H(+) [RHEA:15805]
  (7R,8S)-8-amino-7-(carboxyamino)nonanoate + ATP = (4R,5S)-dethiobiotin + ADP + phosphate + H(+) [RHEA:63684]
Step 2 of 2: biotin synthase (EC 2.8.1.6). Genes: bioB (D6858_12615, A0A419QZH6)
  (4R,5S)-dethiobiotin + (sulfur carrier)-SH + 2 reduced [2Fe-2S]-[ferredoxin] + 2 S-adenosyl-L-methionine = (sulfur carrier)-H + biotin + 2 5'-deoxyadenosine + 2 L-methionine + 2 oxidized [2Fe-2S]-[ferredoxin] [RHEA:22060]

Pathway: biotin biosynthesis (cofactor biosynthesis) in Tsuneonella suprasediminis.
